Organism: Mus musculus (translated from human by orthology)
Evidence: text mining, prediction, high-throughput screens or automatic expansion of pathway diagrams; not curated as such by hand

Text-mined or predicted regulation:
- Transcription factors without a cited paper, each regulates transcription of [this gene product]: Cebpa, Ctcf, E2f1, E2f4, Ets1, Foxa1, Gata3, Hnf4a, Mitf, Stat1, Tfap2c [PAZAR, DoRothEA confidence D]; Fos [HOCOMOCO, PAZAR, DoRothEA confidence C]; Myc [RegNetwork, TRED, DoRothEA confidence D]; Nr2c2, Tgif2 [ReMap, DoRothEA confidence D]; Usf1, Yy1 [ENCODE-proximal]

Target: Tmed10
Identifier: Q9D1D4
Protein name: Transmembrane emp24 domain-containing protein 10